# Trappc14
Organism: Rattus norvegicus (translated from human by orthology)
Evidence: text mining, prediction, high-throughput screens or automatic expansion of pathway diagrams; not curated as such by hand
Identifier: A0A0G2KAX2

Text-mined or predicted regulation:
Transcription factors without a cited paper, each regulates transcription of Trappc14: E2f4 [ARACNe-GTEx, PAZAR, DoRothEA confidence D]; Egr1, Ets1, Foxa1 [PAZAR, DoRothEA confidence D]; Gtf2b, Spi1 [ENCODE-proximal]; Tfap2c [JASPAR, PAZAR, DoRothEA confidence C]